Menaquinone biosynthesis in Geoglobus acetivorans SBH6

Genome GCA_000789255.1 (Euryarchaeota); 5 of 12 orthologous groups present.

- MenH, 2-succinyl-6-hydroxy-2,4-cyclohexadiene-1-carboxylate synthase (COG0596; EC 4.2.99.20): GACE_0305 (AIY89361.1, 263 aa), GACE_1942 (AIY90967.1, 244 aa)
- MenE/FadK, O-succinylbenzoic acid-CoA ligase (COG0318; EC 6.2.1.26): GACE_0137 (AIY89194.1, 550 aa), GACE_0380 (AIY89437.1, 570 aa), GACE_0568 (AIY89620.1, 575 aa), GACE_0651 (AIY89703.1, 538 aa), GACE_0785 (AIY89835.1, 554 aa), GACE_1244 (AIY90284.1, 515 aa), GACE_1501 (AIY90538.1, 596 aa), GACE_1503 (AIY90540.1, 538 aa), GACE_2183 (AIY91204.1, 487 aa)
- FadM, 1,4-dihydroxy-2-naphthoyl-CoA hydrolase (COG0824; EC 3.1.2.28): GACE_1913 (AIY90939.1, 129 aa)
- MqnA, Chorismate dehydratase (COG1427; EC 4.2.1.151): GACE_1762 (AIY90791.1, 246 aa)
- MqnD, 1,4-dihydroxy-6-naphtoate synthase (COG2107; EC 4.1.-.-): GACE_0676 (AIY89727.1, 270 aa)
Not found in this genome: MenF (COG1169), MenD (COG1165), MenC (COG1441), MenB (COG0447), MenA (COG1575), Add (COG1816), MtnN (COG0775)
